Glycolate biosynthesis in Noviherbaspirillum sedimenti

Class: Organic acid metabolism. Proteins placed by automatic annotation (unreviewed entries).

Sub-pathway: glycolate from 2-phosphoglycolate
Step 1 of 1: phosphoglycolate phosphatase (EC 3.1.3.18). Genes: D3878_12310 (A0A3A3GMQ7)
  2-phosphoglycolate + H2O = glycolate + phosphate [RHEA:14369]
